A KEGG organism pathway
Organism: Xylanibacter ruminicola (Prokaryotes > Bacteria > Bacteroidota > Xylanibacter)
Projected from a reference pathway through KEGG orthologs, so not all of it need apply to this organism.

Reaction sequence 1
Step 1: L-Glutamate => L-Glutamyl 5-phosphate. ATP + L-Glutamate <=> ADP + L-Glutamyl 5-phosphate (R00239, EC 2.7.2.11). Catalysed by glutamate 5-kinase: proB (PRU_2207).
Step 2: L-Glutamyl 5-phosphate => L-Glutamate 5-semialdehyde. L-Glutamate 5-semialdehyde + Orthophosphate + NADP+ <=> L-Glutamyl 5-phosphate + NADPH + H+ (R03313, EC 1.2.1.41). Catalysed by glutamate-5-semialdehyde dehydrogenase: proA (PRU_2208).
Step 3: L-Glutamate 5-semialdehyde <=> (S)-1-Pyrroline-5-carboxylate. L-Glutamate 5-semialdehyde <=> (S)-1-Pyrroline-5-carboxylate + H2O (R03314). Non-enzymatic.
Step 4: (S)-1-Pyrroline-5-carboxylate <=> L-Proline. L-Proline + NADP+ <=> (S)-1-Pyrroline-5-carboxylate + NADPH + H+ (R01251, EC 1.5.1.2). Catalysed by pyrroline-5-carboxylate reductase: proC (PRU_2202).

Further reactions
- L-Arginine => Agmatine. L-Arginine <=> Agmatine + CO2 (R00566, EC 4.1.1.19). Catalysed by arginine decarboxylase: speA (PRU_2625).
- (S)-1-Pyrroline-5-carboxylate <=> L-Proline. L-Proline + NAD+ <=> (S)-1-Pyrroline-5-carboxylate + NADH + H+ (R01248, EC 1.5.1.2). Catalysed by pyrroline-5-carboxylate reductase: proC.
- N-Carbamoylputrescine => Putrescine. N-Carbamoylputrescine + H2O <=> Putrescine + CO2 + Ammonia (R01152, EC 3.5.1.53). Catalysed by N-carbamoylputrescine amidase: PRU_1417.
- Putrescine => N-Acetylputrescine. Acetyl-CoA + Putrescine <=> CoA + N-Acetylputrescine (R01154, EC 2.3.1.57). Catalysed by diamine N-acetyltransferase: speG (PRU_0894).
- Agmatine => N1-[(S)-3-amino-3-carboxypropyl]agmatine. N1-[(S)-3-amino-3-carboxypropyl]agmatine + NADP+ + H2O <=> Agmatine + L-Aspartate 4-semialdehyde + NADPH + H+ (R13291, EC 1.5.1.55). Catalysed by carboxyaminopropylagmatine dehydrogenase: lys1 (PRU_0067).
- N1-[(S)-3-amino-3-carboxypropyl]agmatine => N1-(3-Aminopropyl)agmatine. N1-[(S)-3-amino-3-carboxypropyl]agmatine <=> N1-(3-Aminopropyl)agmatine + CO2 (R13284, EC 4.1.1.127). Catalysed by carboxyaminopropylagmatine decarboxylase: nspC (PRU_0887).
- L-1-Pyrroline-3-hydroxy-5-carboxylate => Hydroxyproline. Hydroxyproline + NAD+ <=> L-1-Pyrroline-3-hydroxy-5-carboxylate + NADH + H+ (R03291, EC 1.5.1.2). Catalysed by pyrroline-5-carboxylate reductase: proC.
- L-1-Pyrroline-3-hydroxy-5-carboxylate => Hydroxyproline. Hydroxyproline + NADP+ <=> L-1-Pyrroline-3-hydroxy-5-carboxylate + NADPH + H+ (R03293, EC 1.5.1.2). Catalysed by pyrroline-5-carboxylate reductase: proC.
- L-erythro-4-Hydroxyglutamate => (4R)-4-Hydroxy-2-oxoglutarate. L-erythro-4-Hydroxyglutamate + 2-Oxoglutarate <=> (4R)-4-Hydroxy-2-oxoglutarate + L-Glutamate (R05052, EC 2.6.1.1). Catalysed by aspartate aminotransferase: aatA (PRU_1914), PRU_1300.
- Peptide => L-Proline. Peptide + H2O <=> L-Proline + Peptide (R00135, EC 3.4.11.5). Catalysed by proline iminopeptidase: pip (PRU_1316).

This pathway is Arginine and proline metabolism - Xylanibacter ruminicola.
KEGG pathway pru00330
Class: Metabolism > Amino acid metabolism

Modules complete in this genome
- Proline biosynthesis, glutamate => proline (M00015)
